Pyridoxal 5'-phosphate salvage in Muricoccus roseus

Class: Cofactor metabolism. Proteins placed by automatic annotation (unreviewed entries).

Sub-pathway: pyridoxal 5'-phosphate from pyridoxine 5'-phosphate
Step 1 of 1: pyridoxal 5'-phosphate synthase (EC 1.4.3.5). Genes: pdxH (SAMN02745194_04428, A0A1M6QJK6)
  pyridoxine 5'-phosphate + O2 = pyridoxal 5'-phosphate + H2O2 [RHEA:15149]
  pyridoxamine 5'-phosphate + O2 + H2O = pyridoxal 5'-phosphate + H2O2 + NH4(+) [RHEA:15817]
